# Protein homeostasis > ubiquitin-proteasome system > ubiquitin-fold protein conjugation > SUMO conjugation (sumoylation) > SUMO chain-forming-ligase E4 enzyme (PIAL)

Organism: Schrenkiella parvula
Source: MapMan bin assignment (PLAZA 5.0)

Genes assigned to this bin (2):
- Sp1g07530
- Sp7g00460

Identifier: 19.2.2.2.5
Parent bin: Protein homeostasis > ubiquitin-proteasome system > ubiquitin-fold protein conjugation > SUMO conjugation (sumoylation)
